Organism: Stenotrophomonas panacihumi. Proteins placed by automatic annotation (unreviewed entries).

Sub-pathway: CoA from (R)-pantothenate
Step 1 of 5: pantothenate kinase (EC 2.7.1.33). Genes: coaX (ARC20_01790, A0A0R0A9C9)
  (R)-pantothenate + ATP = (R)-4'-phosphopantothenate + ADP + H(+) [RHEA:16373]
Step 3 of 5: phosphopantothenoylcysteine decarboxylase (EC 4.1.1.36); phosphopantothenate--cysteine ligase (CTP) (EC 6.3.2.5). Genes: coaBC (ARC20_15220, A0A0Q9ZZ20)
  N-[(R)-4-phosphopantothenoyl]-L-cysteine + H(+) = (R)-4'-phosphopantetheine + CO2 [RHEA:16793]
  (R)-4'-phosphopantothenate + L-cysteine + CTP = N-[(R)-4-phosphopantothenoyl]-L-cysteine + CMP + diphosphate + H(+) [RHEA:19397]
Step 4 of 5: pantetheine-phosphate adenylyltransferase (EC 2.7.7.3). Genes: coaD (ARC20_05280, A0A0R0AWG6)
  (R)-4'-phosphopantetheine + ATP + H(+) = 3'-dephospho-CoA + diphosphate [RHEA:19801]
Step 5 of 5: dephospho-CoA kinase (EC 2.7.1.24). Genes: coaE (ARC20_13285, A0A0R0A6D7)
  3'-dephospho-CoA + ATP = ADP + CoA + H(+) [RHEA:18245]

Pathway: coenzyme A biosynthesis (cofactor biosynthesis) in Stenotrophomonas panacihumi.
